Organism: Maribacter vaceletii. Proteins placed by automatic annotation (unreviewed entries).

Sub-pathway: 1,4-dihydroxy-2-naphthoate from chorismate
Step 2 of 7: 2-succinyl-5-enolpyruvyl-6-hydroxy-3-cyclohexene-1-carboxylic-acid synthase (EC 2.2.1.9). Genes: menD (CLV91_1632, A0A495E7K9)
  isochorismate + 2-oxoglutarate + H(+) = 5-enolpyruvoyl-6-hydroxy-2-succinyl-cyclohex-3-ene-1-carboxylate + CO2 [RHEA:25593]
Step 6 of 7: 1,4-dihydroxy-2-naphthoyl-CoA synthase (EC 4.1.3.36). Genes: menB (CLV91_1714, A0A495E8L8)
  2-succinylbenzoyl-CoA + H(+) = 1,4-dihydroxy-2-naphthoyl-CoA + H2O [RHEA:26562]

Pathway: 1,4-dihydroxy-2-naphthoate biosynthesis (quinol/quinone metabolism) in Maribacter vaceletii.
